Organism: Selaginella moellendorffii. Proteins placed by automatic annotation (unreviewed entries).

Member: 5-amino-6-(D-ribitylamino)uracil--L-tyrosine 4-hydroxyphenyl transferase (EC 2.5.1.147); 7,8-didemethyl-8-hydroxy-5-deazariboflavin synthase (EC 4.3.1.32). Genes: SELMODRAFT_409429 (D8RBF3)
  5-amino-6-(D-ribitylamino)uracil + L-tyrosine + S-adenosyl-L-methionine = 5-amino-5-(4-hydroxybenzyl)-6-(D-ribitylimino)-5,6-dihydrouracil + 2-iminoacetate + 5'-deoxyadenosine + L-methionine + H(+) [RHEA:55200]
  5-amino-5-(4-hydroxybenzyl)-6-(D-ribitylimino)-5,6-dihydrouracil + S-adenosyl-L-methionine = 7,8-didemethyl-8-hydroxy-5-deazariboflavin + 5'-deoxyadenosine + L-methionine + NH4(+) + H(+) [RHEA:55204]
Member: 7,8-didemethyl-8-hydroxy-5-deazariboflavin synthase (EC 4.3.1.32). Genes: SELMODRAFT_416143 (D8RY80)
  5-amino-5-(4-hydroxybenzyl)-6-(D-ribitylimino)-5,6-dihydrouracil + S-adenosyl-L-methionine = 7,8-didemethyl-8-hydroxy-5-deazariboflavin + 5'-deoxyadenosine + L-methionine + NH4(+) + H(+) [RHEA:55204]

Pathway: coenzyme F0 biosynthesis (cofactor biosynthesis) in Selaginella moellendorffii.
